One subsystem of Gut microbiome atlas model msp_0680c, a genome-scale metabolic model of Muribaculaceae bacterium sp8 (metagenomic species pangenome msp_0680c): 7 reactions.
The model file names no subsystems; reactions are grouped by the subsystem or pathway that their identifiers have in BiGG, VMH, KEGG or MetaCyc, so a group may be only a fragment of its pathway.

reaction | equation | compartment | EC | gene rule | PMID
ATP:pyridoxal 5'-phosphotransferase | ATP + Pyridoxal -> ADP + Pyridoxal phosphate | cytosol | 2.7.1.35 | - | -
4-phospho-D-erythronate:NAD+ 2-oxidoreductase | NAD + 4-Phosphoerythronate <-> NADH + H+ + 2-Oxo-3-hydroxy-4-phosphobutanoate | cytosol | 1.1.1.290 | - | -
O-Phospho-4-hydroxy-L-threonine:2-oxoglutarate aminotransferase | 2-Oxoglutarate + 4-(Phosphonooxy)-threonine <-> L-Glutamate + 2-Oxo-3-hydroxy-4-phosphobutanoate | cytosol | 2.6.1.52 | - | -
O-Phospho-4-hydroxy-L-threonine phospho-lyase (adding water) | H2O + 4-(Phosphonooxy)-threonine -> Phosphate + H+ + 4-Hydroxy-L-threonine | cytosol | 4.2.3.1 | - | -
NAD-dependent threonine 4-phosphate dehydrogenase | NAD + 4-(Phosphonooxy)-threonine <-> NADH + H+ + 2-Amino-3-oxo-4-phosphonooxybutyrate | cytosol | 1.1.1.262 | - | -
rxn05116 | H+ + 2-Amino-3-oxo-4-phosphonooxybutyrate -> CO2 + 3-Amino-2-oxopropyl phosphate | cytosol | - | - | -
pyridoxine 5'-phosphate synthase | 1-deoxy-D-xylulose5-phosphate + 3-Amino-2-oxopropyl phosphate -> 2 H2O + Phosphate + 2 H+ + Pyridoxine phosphate | cytosol | 2.6.99.2 | - | -

Subsystem: Vitamin B6 metabolism